# Fructose and mannose metabolism - Nitrospira defluvii
KEGG pathway nde00051
Organism: Nitrospira defluvii (Prokaryotes > Bacteria > Nitrospirota > Nitrospira)
The steps and any description are KEGG's general ones. This genome's genes are matched to them by orthology.
Class: Metabolism > Carbohydrate metabolism

## GDP-Man biosynthesis, Fru-6P => GDP-Man (module M01000, complete in this genome)
1) D-Fructose 6-phosphate <=> D-Mannose 6-phosphate. D-Mannose 6-phosphate <=> D-Fructose 6-phosphate (R00772, EC 5.3.1.8). Catalysed by mannose-1-phosphate guanylyltransferase / mannose-6-phosphate isomerase: manC_pmi (NIDE2984).
2) D-Mannose 6-phosphate <=> D-Mannose 1-phosphate (R01818, EC 5.4.2.8). Catalysed by phosphomannomutase / phosphoglucomutase: manB_pgm (NIDE2983).
3) D-Mannose 1-phosphate => GDP-mannose. GTP + D-Mannose 1-phosphate <=> Diphosphate + GDP-mannose (R00885, EC 2.7.7.13). Catalysed by mannose-1-phosphate guanylyltransferase: NIDE3388; mannose-1-phosphate guanylyltransferase: NIDE3821; mannose-1-phosphate guanylyltransferase / mannose-6-phosphate isomerase: manC_pmi.

## GDP-L-Fuc biosynthesis, GDP-Man => GDP-L-Fuc (module M01016, complete in this genome)
1) GDP-mannose => GDP-4-dehydro-6-deoxy-D-mannose. GDP-mannose <=> GDP-4-dehydro-6-deoxy-D-mannose + H2O (R00888, EC 4.2.1.47). Catalysed by GDPmannose 4,6-dehydratase: gmd (NIDE3012).
2) GDP-4-dehydro-6-deoxy-D-mannose => GDP-L-fucose. GDP-L-fucose + NADP+ <=> GDP-4-dehydro-6-deoxy-D-mannose + NADPH + H+ (R05692, EC 1.1.1.271). Catalysed by GDP-L-fucose synthase: fcl (NIDE3011).

## Further reactions
D-Fructose 6-phosphate => D-Fructose 1,6-bisphosphate. ATP + D-Fructose 6-phosphate <=> ADP + D-Fructose 1,6-bisphosphate (R00756, EC 2.7.1.11). Catalysed by 6-phosphofructokinase 1: NIDE4287; ATP-dependent phosphofructokinase / diphosphate-dependent phosphofructokinase: pfkA (NIDE3182).
D-Fructose 1,6-bisphosphate => D-Fructose 6-phosphate. D-Fructose 1,6-bisphosphate + H2O <=> D-Fructose 6-phosphate + Orthophosphate (R00762, EC 3.1.3.11). Catalysed by fructose 1,6-bisphosphate aldolase/phosphatase: fbpV (NIDE2031); fructose-1,6-bisphosphatase I: fbp (NIDE2981).
D-Fructose 6-phosphate <=> D-Fructose 1,6-bisphosphate. Diphosphate + D-Fructose 6-phosphate <=> Orthophosphate + D-Fructose 1,6-bisphosphate (R00764, EC 2.7.1.90). Catalysed by ATP-dependent phosphofructokinase / diphosphate-dependent phosphofructokinase: pfkA.
D-Fructose 1,6-bisphosphate <=> D-Glyceraldehyde 3-phosphate. D-Fructose 1,6-bisphosphate <=> Glycerone phosphate + D-Glyceraldehyde 3-phosphate (R01068, EC 4.1.2.13). Catalysed by fructose 1,6-bisphosphate aldolase/phosphatase: fbpV; fructose-bisphosphate aldolase, class I: fbaB (NIDE2980).
D-Glyceraldehyde 3-phosphate <=> Glycerone phosphate (R01015, EC 5.3.1.1). Catalysed by triosephosphate isomerase (TIM): tpiA (NIDE1105).
D-Fructose 1-phosphate <=> Glycerone phosphate + D-Glyceraldehyde (R02568, EC 4.1.2.13). Catalysed by fructose 1,6-bisphosphate aldolase/phosphatase: fbpV; fructose-bisphosphate aldolase, class I: fbaB.
2-(alpha-D-Mannosyl)-3-phosphoglycerate => 2-O-(alpha-D-Mannosyl)-D-glycerate. 2-(alpha-D-Mannosyl)-3-phosphoglycerate + H2O <=> 2-O-(alpha-D-Mannosyl)-D-glycerate + Orthophosphate (R05790, EC 3.1.3.70). Catalysed by mannosyl-3-phosphoglycerate phosphatase: NIDE4204.

## Modules complete in this genome
GDP-L-Fuc biosynthesis, GDP-Man => GDP-L-Fuc (M01016)
GDP-Man biosynthesis, Fru-6P => GDP-Man (M01000)
